UMP biosynthesis via de novo pathway in Sutterella megalosphaeroides

Class: Pyrimidine metabolism. Proteins placed by automatic annotation (unreviewed entries).

Sub-pathway: (S)-dihydroorotate from bicarbonate
Step 1 of 3: carbamoyl-phosphate synthase (glutamine-hydrolyzing) (EC 6.3.5.5); glutaminase (EC 3.5.1.2). Genes: carA (SUTMEG_12390, A0A2Z6IDV7)
  hydrogencarbonate + L-glutamine + 2 ATP + H2O = carbamoyl phosphate + L-glutamate + 2 ADP + phosphate + 2 H(+) [RHEA:18633]
  L-glutamine + H2O = L-glutamate + NH4(+) [RHEA:15889]
Step 1 of 3: carbamoyl-phosphate synthase (glutamine-hydrolyzing) (EC 6.3.5.5); carbamoyl-phosphate synthase (ammonia) (EC 6.3.4.16). Genes: carB (SUTMEG_12380, A0A2Z6ICE3)
  hydrogencarbonate + L-glutamine + 2 ATP + H2O = carbamoyl phosphate + L-glutamate + 2 ADP + phosphate + 2 H(+) [RHEA:18633]
  hydrogencarbonate + NH4(+) + 2 ATP = carbamoyl phosphate + 2 ADP + phosphate + 2 H(+) [RHEA:18029]

Sub-pathway: orotate from (S)-dihydroorotate (quinone route)
Step 1 of 1: dihydroorotate dehydrogenase (quinone) (EC 1.3.5.2). Genes: pyrD (SUTMEG_05450, A0A2Z6I8D7)
  (S)-dihydroorotate + a quinone = orotate + a quinol [RHEA:30187]

Sub-pathway: UMP from orotate
Step 1 of 2: orotate phosphoribosyltransferase (EC 2.4.2.10). Genes: pyrE_1 (SUTMEG_01770, A0A2Z6ICG0), pyrE_2 (SUTMEG_16010, A0A2Z6ICQ7)
  orotidine 5'-phosphate + diphosphate = orotate + 5-phospho-alpha-D-ribose 1-diphosphate [RHEA:10380]
Step 2 of 2: orotidine-5'-phosphate decarboxylase (EC 4.1.1.23). Genes: pyrF (SUTMEG_03790, A0A2Z6IBP1)
  orotidine 5'-phosphate + H(+) = UMP + CO2 [RHEA:11596]
